UMP biosynthesis via de novo pathway in Loigolactobacillus coryniformis subsp. torquens DSM 20004 = KCTC 3535

Class: Pyrimidine metabolism. Proteins placed by automatic annotation (unreviewed entries).

Sub-pathway: (S)-dihydroorotate from bicarbonate
Step 1 of 3: carbamoyl-phosphate synthase (glutamine-hydrolyzing) (EC 6.3.5.5); glutaminase (EC 3.5.1.2). Genes: carA (LC20004_02260, A0A2D1KKZ4), carA (LC20004_07925, A0A2D1KP01)
  hydrogencarbonate + L-glutamine + 2 ATP + H2O = carbamoyl phosphate + L-glutamate + 2 ADP + phosphate + 2 H(+) [RHEA:18633]
  L-glutamine + H2O = L-glutamate + NH4(+) [RHEA:15889]
Step 1 of 3: carbamoyl-phosphate synthase (glutamine-hydrolyzing) (EC 6.3.5.5); carbamoyl-phosphate synthase (ammonia) (EC 6.3.4.16). Genes: carB (LC20004_07920, A0A2D1KP60)
  hydrogencarbonate + L-glutamine + 2 ATP + H2O = carbamoyl phosphate + L-glutamate + 2 ADP + phosphate + 2 H(+) [RHEA:18633]
  hydrogencarbonate + NH4(+) + 2 ATP = carbamoyl phosphate + 2 ADP + phosphate + 2 H(+) [RHEA:18029]
Step 2 of 3: aspartate carbamoyltransferase (EC 2.1.3.2). Genes: pyrB (LC20004_07935, A0A2D1KNW2)
  carbamoyl phosphate + L-aspartate = N-carbamoyl-L-aspartate + phosphate + H(+) [RHEA:20013]
Step 3 of 3: dihydroorotase (EC 3.5.2.3). Genes: pyrC (LC20004_07930, A0A2D1KNY3)
  (S)-dihydroorotate + H2O = N-carbamoyl-L-aspartate + H(+) [RHEA:24296]

Sub-pathway: orotate from (S)-dihydroorotate (NAD(+) route)
Step 1 of 1: dihydroorotate dehydrogenase (NAD(+)) (EC 1.3.1.14). Genes: pyrD (LC20004_07910, A0A2D1KNV9)
  (S)-dihydroorotate + NAD(+) = orotate + NADH + H(+) [RHEA:13513]
  (S)-dihydroorotate + A = orotate + AH2 [RHEA:18073]

Sub-pathway: UMP from orotate
Step 1 of 2: orotate phosphoribosyltransferase (EC 2.4.2.10). Genes: pyrE (LC20004_07900, A0A2D1KSI8)
  orotidine 5'-phosphate + diphosphate = orotate + 5-phospho-alpha-D-ribose 1-diphosphate [RHEA:10380]
Step 2 of 2: orotidine-5'-phosphate decarboxylase (EC 4.1.1.23). Genes: pyrF (LC20004_07905, A0A2D1KP33)
  orotidine 5'-phosphate + H(+) = UMP + CO2 [RHEA:11596]

Not placed at a step:
Other members. Genes: pyrK (LC20004_07915, A0A2D1KP20)
